Galactose metabolism - Shewanella glacialimarina
KEGG pathway sgla00052
Organism: Shewanella glacialimarina (Prokaryotes > Bacteria > other Gammaproteobacteria > Shewanella)
The steps and any description are KEGG's general ones. This genome's genes are matched to them by orthology.
Class: Metabolism > Carbohydrate metabolism

Galactose degradation, Leloir pathway, galactose => alpha-D-glucose-1P (module M00632, partly present):
Step 1: D-Galactose <=> alpha-D-Galactose (R10619, EC 5.1.3.3). Catalysed by aldose 1-epimerase: FJ709_17795.
Step 2: alpha-D-Galactose => alpha-D-Galactose 1-phosphate. ATP + alpha-D-Galactose <=> ADP + alpha-D-Galactose 1-phosphate (R01092, EC 2.7.1.6). Catalysed by galactokinase: galK (FJ709_17790).
Step 3: alpha-D-Galactose 1-phosphate + UDP-glucose <=> UDP-alpha-D-galactose + D-Glucose 1-phosphate. Reaction R00955. No gene is listed for this step.
Step 4: UDP-alpha-D-galactose <=> UDP-glucose. UDP-glucose <=> UDP-alpha-D-galactose (R00291, EC 5.1.3.2). Catalysed by UDP-glucose 4-epimerase: galE (FJ709_07730).

Further reactions:
* Sucrose => D-Glucose + D-Fructose. Sucrose + H2O <=> D-Fructose + D-Glucose (R00801, EC 3.2.1.20). Catalysed by alpha-glucosidase: FJ709_10700, FJ709_10780.
* D-Glucose 1-phosphate <=> UDP-glucose. UTP + D-Glucose 1-phosphate <=> Diphosphate + UDP-glucose (R00289, EC 2.7.7.9). Catalysed by UTP--glucose-1-phosphate uridylyltransferase: galU (FJ709_07040).
* D-Glucose 1-phosphate <=> alpha-D-Glucose 6-phosphate (R00959, EC 5.4.2.2). Catalysed by phosphoglucomutase: FJ709_09485.

Compounds on the reference map, across all species:
UDP-glucose; D-Glucose; UDP-alpha-D-galactose; D-Fructose 6-phosphate; Sucrose; D-Fructose; D-Glucose 1-phosphate; Glycerone phosphate; Glycerol; D-Glyceraldehyde 3-phosphate; D-Galactose; myo-Inositol; D-Mannose; Lactose; alpha-D-Glucose; alpha-D-Galactose 1-phosphate; Raffinose; D-Glyceraldehyde; alpha-D-Glucose 6-phosphate; D-Sorbitol; D-Tagatose; D-Galactonate; alpha-D-Galactose; D-Tagatose 6-phosphate; D-Galactose 6-phosphate; N-Acetyl-D-galactosamine; 2-Dehydro-3-deoxy-D-galactonate; alpha-D-Galactosyl-(1->3)-1D-myo-inositol; 2-Dehydro-3-deoxy-6-phospho-D-galactonate; Stachyose; Galactitol; D-Galactosamine; D-Galactono-1,5-lactone; D-Galactono-1,4-lactone; UDP-alpha-D-galactofuranose; D-Tagatose 1,6-bisphosphate; Lactose 6'-phosphate; Melibiitol; Epimelibiose; 3-beta-D-Galactosyl-sn-glycerol; Melibiose; D-Gal alpha 1->6D-Gal alpha 1->6D-Glucose; Galactan; Galactitol 1-phosphate; N-Acetyl-D-galactosamine 6-phosphate; D-Galactosamine 6-phosphate

Related pathways:
* Glycolysis / Gluconeogenesis; Pentose phosphate pathway; Pentose and glucuronate interconversions; Fructose and mannose metabolism; Amino sugar and nucleotide sugar metabolism
